4-amino-2-methyl-5-diphosphomethylpyrimidine biosynthesis

Organism: Streptococcus pneumoniae D39
Source: SPNE373153Cyc 17.0 (computationally predicted pathway/genome database)

Reaction steps:
1. 5-amino-1-(5-phospho-D-ribosyl)imidazole + S-adenosyl-L-methionine => 4-amino-2-methyl-5-phosphomethylpyrimidine + 5'-deoxyadenosine + L-methionine + formate + carbon monoxide + 3 H+ (EC 4.1.99.17; PYRIMSYN1-RXN)
   no enzyme is linked to this step in the database
2. 4-amino-2-methyl-5-phosphomethylpyrimidine + ATP => 4-amino-2-methyl-5-diphosphomethylpyrimidine + ADP (EC 2.7.4.7; PYRIMSYN3-RXN)
   enzyme: phosphomethylpyrimidine kinase, encoded by SPD_1423; located in unknown space
   enzyme: phosphomethylpyrimidine kinase, encoded by thiD (SPD_0632); located in cytoplasm

Genes (2): SPD_1423, thiD

Identifier: PWY-6890
Synonyms: HMP-PP biosynthesis
Pathway class: Thiamin Biosynthesis
Part of: superpathway of thiamin diphosphate biosynthesis II; superpathway of thiamin diphosphate biosynthesis I
Linked pathways: 5-amino-1-(5-phospho-D-ribosyl)imidazole -> 5-Aminoimidazole Ribonucleotide Biosynthesis
Evidence: computational
